Riboflavin biosynthesis in Affinibrenneria salicis

Class: Cofactor biosynthesis. Proteins placed by automatic annotation (unreviewed entries).

Sub-pathway: 2-hydroxy-3-oxobutyl phosphate from D-ribulose 5-phosphate
Step 1 of 1: 3,4-dihydroxy-2-butanone-4-phosphate synthase (EC 4.1.99.12). Genes: ribB (FJU30_00440, A0A5J5G5M3)
  D-ribulose 5-phosphate = (2S)-2-hydroxy-3-oxobutyl phosphate + formate + H(+) [RHEA:18457]

Sub-pathway: 5-amino-6-(D-ribitylamino)uracil from GTP
Step 1 of 4: GTP cyclohydrolase II (EC 3.5.4.25). Genes: ribA (FJU30_07075, A0A5J5G585)
  GTP + 4 H2O = 2,5-diamino-6-hydroxy-4-(5-phosphoribosylamino)-pyrimidine + formate + 2 phosphate + 3 H(+) [RHEA:23704]
Step 2 of 4: diaminohydroxyphosphoribosylaminopyrimidine deaminase (EC 3.5.4.26); 5-amino-6-(5-phosphoribosylamino)uracil reductase (EC 1.1.1.193). Genes: ribD (FJU30_12480, A0A5J5G0L1)
  2,5-diamino-6-hydroxy-4-(5-phosphoribosylamino)-pyrimidine + H2O + H(+) = 5-amino-6-(5-phospho-D-ribosylamino)uracil + NH4(+) [RHEA:21868]
  5-amino-6-(5-phospho-D-ribitylamino)uracil + NADP(+) = 5-amino-6-(5-phospho-D-ribosylamino)uracil + NADPH + H(+) [RHEA:17845]

Sub-pathway: riboflavin from 2-hydroxy-3-oxobutyl phosphate and 5-amino-6-(D-ribitylamino)uracil
Step 1 of 2: 6,7-dimethyl-8-ribityllumazine synthase (EC 2.5.1.78). Genes: ribE (FJU30_12475, A0A5J5G0J8)
  (2S)-2-hydroxy-3-oxobutyl phosphate + 5-amino-6-(D-ribitylamino)uracil = 6,7-dimethyl-8-(1-D-ribityl)lumazine + phosphate + 2 H2O + H(+) [RHEA:26152]
Step 2 of 2: riboflavin synthase (EC 2.5.1.9). Genes: FJU30_07180 (A0A5J5G5A1)
  2 6,7-dimethyl-8-(1-D-ribityl)lumazine + H(+) = 5-amino-6-(D-ribitylamino)uracil + riboflavin [RHEA:20772]
